MapMan bin: Phytohormone action > signalling peptides > NCRP (non-cysteine-rich-peptide) category > CLE-TDIF-peptide activity
Species: Utricularia gibba
Database: MapMan bin assignment (PLAZA 5.0)
Identifier: 11.10.1.9
Parent bin: Phytohormone action > signalling peptides > NCRP (non-cysteine-rich-peptide) category
Child terms with annotated genes: Phytohormone action > signalling peptides > NCRP (non-cysteine-rich-peptide) category > CLE-TDIF-peptide activity > TDIF-precursor polypeptide (2)

Phytohormone action > signalling peptides > NCRP (non-cysteine-rich-peptide) category > CLE-TDIF-peptide activity > TDIF-precursor polypeptide (2):
unitig_22.g6324, unitig_578.g16436
